Taurine and hypotaurine metabolism in Sulcia muelleri (strain DMIN)
Subsystem of Path2Models BMID000000141109, a genome-scale metabolic model of Sulcia muelleri (strain DMIN). It holds 1 reaction and 1 gene.
The model assigns no subsystems; reactions are grouped by the KEGG pathway of their KEGG reaction, so a group may be only a fragment of its pathway. Arrows are two-way because the pipeline did not curate directions.

1. L-glutamate:NAD+ oxidoreductase (deaminating) (MNXR32818_i), EC 1.4.1.2, 1.4.1.3, 1.4.1.4
   H2O + NAD(+) + L-glutamate <-> H(+) + NADH(2-) + NH4(+) + 2-oxoglutarate  (intracellular)
   Genes: DMIN_02050
   KEGG R00243